Pathway: Inositol phosphate metabolism - Polyangium aurulentum
KEGG pathway pauu00562
Organism: Polyangium aurulentum (Prokaryotes > Bacteria > Myxococcota > Polyangium)
Genes are placed on KEGG's reference pathway by orthology. The organism may not use every step.
Class: Metabolism > Carbohydrate metabolism

## Reactions
1D-myo-Inositol 3-phosphate => myo-Inositol. 1D-myo-Inositol 3-phosphate + H2O <=> myo-Inositol + Orthophosphate (R01187, EC 3.1.3.25). Catalysed by myo-inositol-1(or 4)-monophosphatase: E8A73_014400.
1-Phosphatidyl-D-myo-inositol => Inositol 1-phosphate. 1-Phosphatidyl-D-myo-inositol + H2O <=> Inositol 1-phosphate + 1,2-Diacyl-sn-glycerol (R03332, EC 3.1.4.3). Catalysed by phospholipase C: E8A73_006265, E8A73_021745, E8A73_028810, E8A73_045205.
Inositol 1-phosphate => myo-Inositol. Inositol 1-phosphate + H2O <=> myo-Inositol + Orthophosphate (R01185, EC 3.1.3.25). Catalysed by myo-inositol-1(or 4)-monophosphatase: E8A73_014400.
3-Oxopropanoate => Acetyl-CoA. 3-Oxopropanoate + CoA + NAD+ <=> Acetyl-CoA + CO2 + NADH + H+ (R00705, EC 1.2.1.18, 1.2.1.27). Catalysed by malonate-semialdehyde dehydrogenase (acetylating) / methylmalonate-semialdehyde dehydrogenase: E8A73_007070.
3-Oxopropanoate => Acetyl-CoA. 3-Oxopropanoate + CoA + NADP+ <=> Acetyl-CoA + CO2 + NADPH + H+ (R00706, EC 1.2.1.18). Catalysed by malonate-semialdehyde dehydrogenase (acetylating) / methylmalonate-semialdehyde dehydrogenase: E8A73_007070.
Glycerone phosphate => D-Glyceraldehyde 3-phosphate. D-Glyceraldehyde 3-phosphate <=> Glycerone phosphate (R01015, EC 5.3.1.1). Catalysed by triosephosphate isomerase (TIM): tpiA (E8A73_018845).
myo-Inositol => D-Glucuronate. myo-Inositol + Oxygen <=> D-Glucuronate + H2O (R01184, EC 1.13.99.1). Catalysed by inositol oxygenase: E8A73_040905.
myo-Inositol 4-phosphate => myo-Inositol. myo-Inositol 4-phosphate + H2O <=> myo-Inositol + Orthophosphate (R01186, EC 3.1.3.25). Catalysed by myo-inositol-1(or 4)-monophosphatase: E8A73_014400.
D-Glucose 6-phosphate <=> 1D-myo-Inositol 3-phosphate (R07324, EC 5.5.1.4). Catalysed by myo-inositol-1-phosphate synthase: E8A73_025985.
